# Lactococcus cremoris NCDO700

Carbohydrate-active enzymes of this genome, by CAZy family (locus or protein name [GenBank protein]).
Taxonomy ID: 1359
Lineage: cellular organisms; Bacteria; Bacillati; Bacillota; Bacilli; Lactobacillales; Streptococcaceae; Lactococcus
Glycoside Hydrolases (GH) in 39 proteins; GlycosylTransferases (GT) in 36 proteins; Carbohydrate Esterases (CE) in 6 proteins; Auxiliary Activitys (AA) in 1 proteins; Carbohydrate-Binding Modules (CBM) in 10 proteins

GH1
  LLNCDO700_02185 [UXV66908.2]
  LLNCDO700_05035 [UXV66638.1]
  LLNCDO700_03815 [UXV66423.1]
  LLNCDO700_07070 [UXV64775.1]
  LLNCDO700_08755 [UXV65068.1]
  LLNCDO700_13425 (LacG) [UXV67045.1]
  LLNCDO700_00930 [WJQ76207.1]
GH3
  LLNCDO700_07075 [UXV64776.1]
  LLNCDO700_02450 [UXV66205.1]
GH5
  LLNCDO700_06740 [UXV64720.1]
GH8
  LLNCDO700_05970 (fragment) [UXV66798.1]
GH13
  LLNCDO700_03780 [UXV66416.1]
  LLNCDO700_03775 [UXV66415.1]
  LLNCDO700_03765 [UXV66413.1]
GH18+CBM5
  LLNCDO700_10745 [UXV65422.1]
GH23
  LLNCDO700_02850 [UXV66264.1]
GH25
  LLNCDO700_06890 [UXV64749.2]
  LLNCDO700_01120 [UXV66898.2]
  LLNCDO700_07360 [UXV64829.2]
  LLNCDO700_04495 [UXV66546.1]
GH25+CBM50+CBM50
  LLNCDO700_11795 [UXV65613.1]
GH31
  LLNCDO700_09215 [UXV65156.2]
GH43
  LLNCDO700_08095 [UXV64961.2]
GH43+CBM91
  LLNCDO700_06735 [UXV64719.1]
GH65
  LLNCDO700_02250 [UXV66173.1]
  LLNCDO700_02415 [UXV66913.1]
  LLNCDO700_03785 [UXV66417.1]
GH67
  LLNCDO700_05980 [UXV66800.1]
GH73
  LLNCDO700_05530 [UXV66719.1]
  LLNCDO700_10535 [UXV65393.1]
GH73+CBM50+CBM50+CBM50
  LLNCDO700_01380 [UXV66022.1]
  LLNCDO700_02530 [UXV66221.1]
GH77
  LLNCDO700_09430 [UXV65191.1]
GH115
  LLNCDO700_05090 [UXV66647.1]
GH170
  LLNCDO700_06940 [UXV64758.1]
  LLNCDO700_00910 [UXV65940.1]
GT2
  LLNCDO700_01060 [UXV65968.1]
  LLNCDO700_11460 (fragment) [UXV65552.1]
  LLNCDO700_08635 [UXV66956.1]
  LLNCDO700_03045 [UXV66298.1]
  LLNCDO700_03305 [UXV66344.1]
  LLNCDO700_00520 [UXV65872.1]
  LLNCDO700_01080 [UXV65972.1]
  LLNCDO700_01070 [UXV65970.1]
  LLNCDO700_08425 [UXV65014.1]
  LLNCDO700_11495 [UXV65557.1]
  LLNCDO700_11490 [UXV65556.1]
  LLNCDO700_07675 [UXV64886.1]
  LLNCDO700_01040 [UXV65964.1]
  LLNCDO700_08150 [UXV64966.1]
  LLNCDO700_00630 [UXV65890.1]
  LLNCDO700_08130 [WJQ76155.1]
  LLNCDO700_06200 [WJQ76267.1]
  LLNCDO700_08145 [WJQ76157.1]
  LLNCDO700_13860 [WJQ76156.1]
GT4
  LLNCDO700_12135 [UXV65673.1]
  LLNCDO700_01035 [UXV65963.1]
  LLNCDO700_01085 [UXV65973.1]
  LLNCDO700_12130 [UXV65672.1]
GT5
  LLNCDO700_09415 (GlgA) [UXV65188.1]
GT8
  LLNCDO700_08625 [UXV65048.1]
GT11
  LLNCDO700_11485 [WJQ76184.1]
GT28
  LLNCDO700_04595 (MurG) [UXV66563.1]
GT35
  LLNCDO700_09410 [UXV65187.1]
GT51
  LLNCDO700_11695 [UXV65595.1]
  LLNCDO700_02005 [UXV66130.1]
  LLNCDO700_02535 [WJQ76224.1]
GT101
  LLNCDO700_13870 (fragment) [WJQ76159.1]
  LLNCDO700_08620 (fragment) [WJQ76284.1]
GT113
  LLNCDO700_01095 [UXV65975.1]
GT119
  LLNCDO700_03250 [UXV66334.1]
  LLNCDO700_08260 [UXV64985.1]
CE4
  LLNCDO700_05975 [UXV66799.1]
  LLNCDO700_03320 [UXV66916.2]
  LLNCDO700_01465 [UXV66035.1]
CE9
  LLNCDO700_05685 (NagA) [UXV66748.1]
CE20
  LLNCDO700_05945 (fragment) [UXV66793.1]
  LLNCDO700_05950 (fragment) [UXV66794.1]
AA10
  LLNCDO700_10750 [UXV65423.1]
CBM34+GH13
  LLNCDO700_03755 [UXV66412.1]
  LLNCDO700_09405 [UXV65186.1]
CBM48+GH13
  LLNCDO700_00765 [UXV65916.1]
CBM50
  LLNCDO700_13495 [UXV67057.1]
  LLNCDO700_08160 [UXV64968.1]